Pathway: Secondary bile acid biosynthesis - Roseimaritima multifibrata
KEGG pathway rml00121
Organism: Roseimaritima multifibrata (Prokaryotes > Bacteria > Planctomycetota > Roseimaritima)
Projected from a reference pathway through KEGG orthologs, so not all of it need apply to this organism.
Class: Metabolism > Lipid metabolism

Genes:
* FF011L_31620: Penicillin acylase precursor [K01442; EC 3.5.1.24]
